Lactose degradation in Streptococcus pluranimalium

Class: Carbohydrate metabolism. Proteins placed by automatic annotation (unreviewed entries).

Sub-pathway: D-galactose 6-phosphate and beta-D-glucose from lactose 6-phosphate
Step 1 of 1: 6-phospho-beta-galactosidase (EC 3.2.1.85). Genes: lacG (C0J00_08110, A0A2L0D5J3)
  a 6-phospho-beta-D-galactoside + H2O = D-galactose 6-phosphate + an alcohol [RHEA:24568]
